Lysine biosynthesis - Pyrobaculum aerophilum
KEGG pathway pai00300
Organism: Pyrobaculum aerophilum (Prokaryotes > Archaea > Thermoproteota > Pyrobaculum)
Projected from a reference pathway through KEGG orthologs, so not all of it need apply to this organism.
Class: Metabolism > Amino acid metabolism

Lysine biosynthesis, mediated by LysW, 2-aminoadipate => lysine (module M00031, complete in this genome)
1) L-2-Aminoadipate => LysW-gamma-L-alpha-aminoadipate. L-2-Aminoadipate + alpha-Aminoadipate carrier protein LysW + ATP <=> LysW-gamma-L-alpha-aminoadipate + ADP + Orthophosphate (R09775, EC 6.3.2.43). Catalysed by [lysine-biosynthesis-protein LysW]---L-2-aminoadipate ligase: PAE1240.
2) LysW-gamma-L-alpha-aminoadipate => LysW-gamma-L-alpha-aminoadipyl 6-phosphate. LysW-gamma-L-alpha-aminoadipate + ATP <=> LysW-gamma-L-alpha-aminoadipyl 6-phosphate + ADP (R09776, EC 2.7.2.17). Catalysed by [amino group carrier protein]-L-2-aminoadipate/L-glutamate 6-kinase: PAE2882.
3) LysW-gamma-L-alpha-aminoadipyl 6-phosphate => LysW-gamma-L-alpha-aminoadipate 6-semialdehyde. LysW-gamma-L-alpha-aminoadipyl 6-phosphate + NADPH + H+ <=> LysW-gamma-L-alpha-aminoadipate 6-semialdehyde + NADP+ + Orthophosphate (R09777, EC 1.2.1.103). Catalysed by [amino group carrier protein]-6-phospho-L-2-aminoadipate/5-phospho-L-glutamate reductase: PAE2881.
4) LysW-gamma-L-alpha-aminoadipate 6-semialdehyde => LysW-gamma-L-lysine. LysW-gamma-L-alpha-aminoadipate 6-semialdehyde + L-Glutamate <=> LysW-gamma-L-lysine + 2-Oxoglutarate (R09778, EC 2.6.1.118). Catalysed by [amino-group carrier protein]-gamma-(L-lysyl/L-ornithyl)-L-glutamate aminotransferase: PAE2515.
5) LysW-gamma-L-lysine => L-Lysine. LysW-gamma-L-lysine + H2O <=> L-Lysine + alpha-Aminoadipate carrier protein LysW (R09779, EC 3.5.1.130). Catalysed by [amino group carrier protein]-lysine/ornithine hydrolase: PAE2798.

Further reactions
* 2-Oxoadipate <=> L-2-Aminoadipate. L-2-Aminoadipate + 2-Oxoglutarate <=> 2-Oxoadipate + L-Glutamate (R01939, EC 2.6.1.39). Catalysed by 2-aminoadipate transaminase: PAE2315.
* L-Aspartate => 4-Phospho-L-aspartate. ATP + L-Aspartate <=> ADP + 4-Phospho-L-aspartate (R00480, EC 2.7.2.4). Catalysed by aspartate kinase: PAE2877.
* 4-Phospho-L-aspartate => L-Aspartate 4-semialdehyde. L-Aspartate 4-semialdehyde + Orthophosphate + NADP+ <=> 4-Phospho-L-aspartate + NADPH + H+ (R02291, EC 1.2.1.11). Catalysed by aspartate-semialdehyde dehydrogenase: PAE2876.
* L-Aspartate 4-semialdehyde => (2S,4S)-4-Hydroxy-2,3,4,5-tetrahydrodipicolinate. L-Aspartate 4-semialdehyde + Pyruvate <=> (2S,4S)-4-Hydroxy-2,3,4,5-tetrahydrodipicolinate + H2O (R10147, EC 4.3.3.7). Catalysed by 4-hydroxy-tetrahydrodipicolinate synthase: PAE2915.
* N-Succinyl-LL-2,6-diaminoheptanedioate => LL-2,6-Diaminoheptanedioate. N-Succinyl-LL-2,6-diaminoheptanedioate + H2O <=> Succinate + LL-2,6-Diaminoheptanedioate (R02734, EC 3.5.1.18). Catalysed by succinyl-diaminopimelate desuccinylase: PAE2335.
* L-Homoserine <=> L-Aspartate 4-semialdehyde. L-Homoserine + NAD+ <=> L-Aspartate 4-semialdehyde + NADH + H+ (R01773, EC 1.1.1.3). Catalysed by homoserine dehydrogenase: PAE2868.
* L-Homoserine <=> L-Aspartate 4-semialdehyde. L-Homoserine + NADP+ <=> L-Aspartate 4-semialdehyde + NADPH + H+ (R01775, EC 1.1.1.3). Catalysed by homoserine dehydrogenase: PAE2868.

Other genes on the map
* PAE2883: hypothetical protein [K05826]

Modules complete in this genome
* Lysine biosynthesis, mediated by LysW, 2-aminoadipate => lysine (M00031)
